L-valine degradation in Caballeronia fortuita

Class: Amino-acid degradation. Proteins placed by automatic annotation (unreviewed entries).

Member: 3-hydroxyisobutyrate dehydrogenase (EC 1.1.1.31). Genes: AWB77_05247 (A0A158DEC2)
  3-hydroxy-2-methylpropanoate + NAD(+) = 2-methyl-3-oxopropanoate + NADH + H(+) [RHEA:17681]
